UDP-alpha-D-glucuronate biosynthesis in Pedobacter chitinilyticus

Class: Nucleotide-sugar biosynthesis. Proteins placed by automatic annotation (unreviewed entries).

Sub-pathway: UDP-alpha-D-glucuronate from UDP-alpha-D-glucose
Step 1 of 1: UDP-glucose 6-dehydrogenase (EC 1.1.1.22). Genes: DPV69_16530 (A0A3S3QEU1)
  UDP-alpha-D-glucose + 2 NAD(+) + H2O = UDP-alpha-D-glucuronate + 2 NADH + 3 H(+) [RHEA:23596]
